folate polyglutamylation II

Organism: Solanum pennellii
Source: SpennelliiCyc enzyme list, placed on PMN pathways by enzyme name (computationally predicted pathway/genome database)

Identifier: PWY-2161B-PMN
Pathway class: Folate Biosynthesis
Linked pathways: tetrahydrofolate biosynthesis II

Summary (from the reference record of this pathway):
General background: Folates represent key compounds involved in one-carbon metabolism including the biosynthesis of methionine, purines, thymidylate and panthotenate [PMID 11337394]. In general, tetrahydrofolates have a γ-linked polyglutamyl tail with up to seven residues linked to the first glutamate which are subject to ongoing synthesis and turnover [PMID 11960743]. The polyglutamyl tail has been discussed as critical pre-condition for enzyme activity; whereas in contrast to that most carriers prefer monoglutamates [PMID 11310973] About the pathway: There are two enzymes involved in this pathway, the folylpolyglutamate synthase that catalyzes the conversion of folates to polyglutamates and the γ-glutamyl hydrolase (also referred to as pteroyl-γ-glutamyl hydrolase that catalyzes the opposite reaction. Both folypolylglutamate synthase and γ-glutamyl hydrolase exist in Arabidopsis as small gene families. Three cDNA's encoded for folylpolyglutamate synthetase activity (FPGS) but did not exhibit any dihydrofolate synthetase activity (DHFS). The FPGS in generating the polyglutamylated isoforms prevent the transport of unconjugated tetrahydrofolates and process their cell-compartment-dependent biosynthesis [PMID 11752472]. The γ-glutamyl hydrolase has been shown to exist in Arabidopsis in a small family of genes that are tandemly arranged on chromosome 1. Two out of those three genes encoding for the hydrolase have been recombinant expressed and partially characterized in E. coli. They differ in terms of their cleavage pattern indicating that they may complement each other in hydrolyzing the polyglutamyl tail in vivo [PMID 15961386]. It is also interesting to notice the finding that folate deglutamylation may occur extracellularly in plants although the physiological meaning remains to be determined [PMID 8912628].

Reaction steps:
1. a tetrahydrofolate + n-1 H2O => 5,6,7,8-tetrahydrofolate + n-1 L-glutamate (EC 3.4.19.9; RXN-3741)
   enzyme: Folatepolyglutamate(n), encoded by Sopen07g030550, Sopen07g030560, Sopen10g003240
   follows step 2
2. a folylpolyglutamate(n) + L-glutamate + ATP => a folylpolyglutamate(n) + phosphate + ADP (EC 6.3.2.17; RXN-3742)
   enzyme: Tetrahydrofolate synthase, encoded by Sopen04g008630, Sopen05g031430

Genes (5): Sopen07g030550, Sopen07g030560, Sopen10g003240, Sopen04g008630, Sopen05g031430
